One subsystem of phaeogem Pelvetia canaliculata, a genome-scale metabolic model of Pelvetia canaliculata: 5 reactions and 14 genes.

1. dTDP-4-dehydrorhamnose reductase
   NADP+ + dTDP-β-L-rhamnose ⇌ dTDP-4-dehydro-β-L-rhamnose + NADPH + H+  (cytosol)
   Genes: P_canaliculata_contig8536_22336_1

2. dTTP:alpha-D-glucose-1-phosphate thymidylyltransferase
   dTTP + α-D-glucopyranose 1-phosphate + H+ → dTDP-α-D-glucose + diphosphate  (cytosol)
   Genes: (P_canaliculata_contig103943_542_1) or (P_canaliculata_contig88505_22713_1)

3. dTDPglucose 4,6-hydro-lyase
   dTDP-α-D-glucose → dTDP-4-dehydro-6-deoxy-α-D-glucopyranose + H2O  (cytosol)
   Genes: (P_canaliculata_contig28120_12964_1) or (P_canaliculata_contig8536_22336_1) or (P_canaliculata_contig3514_14744_1)

4. dTDP-4-dehydrorhamnose 3,5-epimerase
   dTDP-4-dehydro-6-deoxy-α-D-glucopyranose → dTDP-4-dehydro-β-L-rhamnose  (cytosol)
   Genes: P_canaliculata_contig8536_22336_1

5. alpha-D-Glucose 1-phosphate 1,6-phosphomutase
   α-D-glucopyranose 1-phosphate ⇌ D-glucopyranose 6-phosphate  (cytosol)
   Genes: (P_canaliculata_contig1855_9349_1) or (P_canaliculata_contig8838_22693_1) or (P_canaliculata_contig1860_9387_1) or (P_canaliculata_contig36_14936_1) or (P_canaliculata_contig10038_98_1) or (P_canaliculata_contig8_21696_1) or (P_canaliculata_contig8_21686_1) or (P_canaliculata_contig143_5518_1 and P_canaliculata_contig1860_9387_1) or (P_canaliculata_contig1837_9285_1)

Genes: P_canaliculata_contig8536_22336_1, P_canaliculata_contig28120_12964_1, P_canaliculata_contig3514_14744_1, P_canaliculata_contig103943_542_1, P_canaliculata_contig88505_22713_1, P_canaliculata_contig1855_9349_1, P_canaliculata_contig8838_22693_1, P_canaliculata_contig1860_9387_1, P_canaliculata_contig36_14936_1, P_canaliculata_contig10038_98_1, P_canaliculata_contig8_21696_1, P_canaliculata_contig8_21686_1, P_canaliculata_contig143_5518_1, P_canaliculata_contig1837_9285_1

Subsystem: dTDP-L-rhamnose biosynthesis